Organism: Acetonema longum DSM 6540. Proteins placed by automatic annotation (unreviewed entries).

Sub-pathway: L-homocysteine from S-adenosyl-L-homocysteine
Step 1 of 1: adenosylhomocysteinase (EC 3.13.2.1). Genes: ahcY (ALO_19777, F7NPB2)
  S-adenosyl-L-homocysteine + H2O = L-homocysteine + adenosine [RHEA:21708]

Pathway: L-homocysteine biosynthesis (amino-acid biosynthesis) in Acetonema longum DSM 6540.
